Pathway: Pyrimidine metabolism - Staphylococcus piscifermentans
KEGG pathway spic00240
Organism: Staphylococcus piscifermentans (Prokaryotes > Bacteria > Bacilli > Staphylococcus)
Derived from the reference map by orthology, which does not show that the pathway is active here.
Only part of this genome's gene assignments is listed here.
Class: Metabolism > Nucleotide metabolism

## Pyrimidine ribonucleotide biosynthesis, UMP => UDP/UTP,CDP/CTP (module M00052, complete in this genome)
1) UMP <=> UDP. ATP + UMP <=> ADP + UDP (R00158, EC 2.7.4.22). Catalysed by uridylate kinase: pyrH (SAMEA4384060_1678).
2) UDP <=> UTP. ATP + UDP <=> ADP + UTP (R00156, EC 2.7.4.6). Catalysed by nucleoside-diphosphate kinase: ndk (SAMEA4384060_1470).
3) UTP => CTP. ATP + UTP + Ammonia <=> ADP + Orthophosphate + CTP (R00571, EC 6.3.4.2). Catalysed by CTP synthase: pyrG (SAMEA4384060_0908). Alternatively: ATP + UTP + L-Glutamine + H2O <=> ADP + Orthophosphate + CTP + L-Glutamate (R00573, EC 6.3.4.2). Catalysed by CTP synthase: pyrG.
4) CTP <=> CDP. ATP + CDP <=> ADP + CTP (R00570, EC 2.7.4.6). Catalysed by nucleoside-diphosphate kinase: ndk.

## Deoxyribonucleotide biosynthesis, ADP/GDP/CDP/UDP => dATP/dGTP/dCTP/dUTP (module M00053, complete in this genome)
1) ADP => dADP. dADP + Thioredoxin disulfide + H2O <=> Thioredoxin + ADP (R02017, EC 1.17.4.1). Catalysed by ribonucleoside-diphosphate reductase alpha chain: nrdE (SAMEA4384060_2140); ribonucleoside-diphosphate reductase beta chain: nrdF (SAMEA4384060_2139).
2) dADP => dATP. ATP + dADP <=> ADP + dATP (R01137, EC 2.7.4.6). Catalysed by nucleoside-diphosphate kinase: ndk.
3) New starting compound: GDP => dGDP. dGDP + Thioredoxin disulfide + H2O <=> GDP + Thioredoxin (R02019, EC 1.17.4.1). Catalysed by ribonucleoside-diphosphate reductase alpha chain: nrdE; ribonucleoside-diphosphate reductase beta chain: nrdF.
4) dGDP => dGTP. ATP + dGDP <=> ADP + dGTP (R01857, EC 2.7.4.6). Catalysed by nucleoside-diphosphate kinase: ndk.
5) New starting compound: CDP => dCDP. dCDP + Thioredoxin disulfide + H2O <=> Thioredoxin + CDP (R02024, EC 1.17.4.1). Catalysed by ribonucleoside-diphosphate reductase alpha chain: nrdE; ribonucleoside-diphosphate reductase beta chain: nrdF.
6) dCDP <=> dCTP. ATP + dCDP <=> ADP + dCTP (R02326, EC 2.7.4.6). Catalysed by nucleoside-diphosphate kinase: ndk.
7) New starting compound: UDP => dUDP. dUDP + Thioredoxin disulfide + H2O <=> Thioredoxin + UDP (R02018, EC 1.17.4.1). Catalysed by ribonucleoside-diphosphate reductase alpha chain: nrdE; ribonucleoside-diphosphate reductase beta chain: nrdF.
8) dUDP <=> dUTP. ATP + dUDP <=> ADP + dUTP (R02331, EC 2.7.4.6). Catalysed by nucleoside-diphosphate kinase: ndk.

## De novo pyrimidine biosynthesis, glutamine (+ PRPP) => UMP (module M00051, partly present)
1) L-Glutamine => Carbamoyl phosphate. 2 ATP + L-Glutamine + HCO3- + H2O <=> 2 ADP + Orthophosphate + L-Glutamate + Carbamoyl phosphate (R00575, EC 6.3.5.5). Catalysed by carbamoyl-phosphate synthase large subunit: carB (SAMEA4384060_1746); carbamoyl-phosphate synthase small subunit: pyrAA (SAMEA4384060_1747).
2) Carbamoyl phosphate => N-Carbamoyl-L-aspartate. Carbamoyl phosphate + L-Aspartate <=> Orthophosphate + N-Carbamoyl-L-aspartate (R01397, EC 2.1.3.2). Catalysed by aspartate carbamoyltransferase catalytic subunit: pyrB (SAMEA4384060_1749).
3) N-Carbamoyl-L-aspartate <=> (S)-Dihydroorotate. (S)-Dihydroorotate + H2O <=> N-Carbamoyl-L-aspartate (R01993, EC 3.5.2.3). Catalysed by dihydroorotase: pyrC (SAMEA4384060_1748).
4) (S)-Dihydroorotate <=> Orotate. (S)-Dihydroorotate + NAD+ <=> Orotate + H+ + NADH (R01869, EC 1.3.1.14). Catalysed by dihydroorotate dehydrogenase electron transfer subunit: pyrK (SAMEA4384060_1745); dihydroorotate dehydrogenase (NAD+) catalytic subunit: pyrD (SAMEA4384060_1744).
5) Orotate + 5-Phospho-alpha-D-ribose 1-diphosphate <=> Orotidine 5'-phosphate. Orotidine 5'-phosphate + Diphosphate <=> Orotate + 5-Phospho-alpha-D-ribose 1-diphosphate (R01870, EC 2.4.2.10). Catalysed by orotate phosphoribosyltransferase: pyrE (SAMEA4384060_1742).
6) Orotidine 5'-phosphate => UMP. Orotidine 5'-phosphate <=> UMP + CO2 (R00965, EC 4.1.1.23). Catalysed by orotidine-5'-phosphate decarboxylase: pyrF (SAMEA4384060_1743).

## Pyrimidine deoxyribonucleotide biosynthesis, UDP => dTTP (module M00938, partly present)
1) UDP => dUDP. Reaction R02018 (nrdE, nrdF), as in step 7 of module M00053.
2) dUDP <=> dUTP. Reaction R02331 (ndk), as in step 8 of module M00053.
3) dUTP => dUMP. Reaction R02100.
4) dUMP => dTMP. dUMP + 5,10-Methylenetetrahydrofolate <=> Dihydrofolate + dTMP (R02101, EC 2.1.1.45). Catalysed by thymidylate synthase: thyA (SAMEA4384060_1502).
5) dTMP => dTDP. ATP + dTMP <=> ADP + dTDP (R02094, EC 2.7.4.9). Catalysed by dTMP kinase: tmk (SAMEA4384060_2410).
6) dTDP <=> dTTP. ATP + dTDP <=> ADP + dTTP (R02093, EC 2.7.4.6). Catalysed by nucleoside-diphosphate kinase: ndk.

## Further reactions
* Uracil => UMP. UMP + Diphosphate <=> Uracil + 5-Phospho-alpha-D-ribose 1-diphosphate (R00966, EC 2.4.2.9). Catalysed by uracil phosphoribosyltransferase: upp (SAMEA4384060_0923); pyrimidine operon attenuation protein / uracil phosphoribosyltransferase: pyrR (SAMEA4384060_1751).
* Uridine => UMP. ATP + Uridine <=> ADP + UMP (R00964, EC 2.7.1.48). Catalysed by uridine kinase: udk (SAMEA4384060_1346).
* Uridine => UMP. UTP + Uridine <=> UDP + UMP (R00967). Catalysed by uridine kinase: udk.
* Uridine => UMP. GTP + Uridine <=> GDP + UMP (R00968, EC 2.7.1.48). Catalysed by uridine kinase: udk.
* Uridine => UMP. ITP + Uridine <=> IDP + UMP (R00970). Catalysed by uridine kinase: udk.
* Uridine <=> Uracil. Uridine + Orthophosphate <=> Uracil + alpha-D-Ribose 1-phosphate (R01876, EC 2.4.2.2). Catalysed by pyrimidine-nucleoside phosphorylase: pdp (SAMEA4384060_0516).
* Uridine => UMP. dGTP + Uridine <=> dGDP + UMP (R01880). Catalysed by uridine kinase: udk.
* Uridine => UMP. dTTP + Uridine <=> dTDP + UMP (R02097). Catalysed by uridine kinase: udk.
* Uridine => UMP. dCTP + Uridine <=> dCDP + UMP (R02327). Catalysed by uridine kinase: udk.
* Uridine => UMP. dUTP + Uridine <=> dUDP + UMP (R02332). Catalysed by uridine kinase: udk.
* dUMP => dUDP. ATP + dUMP <=> ADP + dUDP (R02098, EC 2.7.4.9). Catalysed by dTMP kinase: tmk.
* Deoxyuridine => dUMP. ATP + Deoxyuridine <=> ADP + dUMP (R02099, EC 2.7.1.21). Catalysed by thymidine kinase: tdk (SAMEA4384060_0916).
* Deoxyuridine <=> Uracil. Deoxyuridine + Orthophosphate <=> Uracil + 2-Deoxy-D-ribose 1-phosphate (R02484, EC 2.4.2.2). Catalysed by pyrimidine-nucleoside phosphorylase: pdp.
* Thymidine => dTMP. ATP + Thymidine <=> ADP + dTMP (R01567, EC 2.7.1.21). Catalysed by thymidine kinase: tdk.
* Thymidine <=> Thymine + 2-Deoxy-D-ribose 1-phosphate. Thymidine + Orthophosphate <=> Thymine + 2-Deoxy-D-ribose 1-phosphate (R01570, EC 2.4.2.2). Catalysed by pyrimidine-nucleoside phosphorylase: pdp.
* UTP => dUTP. UTP + Formate <=> dUTP + CO2 + H2O (R11635, EC 1.1.98.6). Catalysed by ribonucleoside-triphosphate reductase (formate): nrdD (SAMEA4384060_0684).
* Cytosine <=> Cytidine. Cytidine + Orthophosphate <=> Cytosine + alpha-D-Ribose 1-phosphate (R02296, EC 2.4.2.2). Catalysed by pyrimidine-nucleoside phosphorylase: pdp.
* Cytidine => CMP. ATP + Cytidine <=> ADP + CMP (R00513, EC 2.7.1.48). Catalysed by uridine kinase: udk.
* Cytidine => CMP. UTP + Cytidine <=> UDP + CMP (R00516). Catalysed by uridine kinase: udk.
* CMP <=> CDP. ATP + CMP <=> ADP + CDP (R00512, EC 2.7.4.25). Catalysed by CMP/dCMP kinase: cmk (SAMEA4384060_1462).
* dCMP => dUMP. dCMP + H2O <=> dUMP + Ammonia (R01663, EC 3.5.4.12). Catalysed by dCMP deaminase: ribD_2 (SAMEA4384060_1358).
* Deoxycytidine => dCMP. ATP + Deoxycytidine <=> ADP + dCMP (R01666, EC 2.7.1.74). Catalysed by deoxyadenosine/deoxycytidine kinase: dck (SAMEA4384060_2304).
* dCMP <=> dCDP. ATP + dCMP <=> ADP + dCDP (R01665, EC 2.7.4.25). Catalysed by CMP/dCMP kinase: cmk.
* 2'-Deoxy-5-hydroxymethylcytidine-5'-diphosphate => 2'-Deoxy-5-hydroxymethylcytidine-5'-triphosphate. 2'-Deoxy-5-hydroxymethylcytidine-5'-diphosphate + ATP <=> 2'-Deoxy-5-hydroxymethylcytidine-5'-triphosphate + ADP (R00139, EC 2.7.4.6). Catalysed by nucleoside-diphosphate kinase: ndk.
* Deoxycytidine => Deoxyuridine. Deoxycytidine + H2O <=> Deoxyuridine + Ammonia (R02485, EC 3.5.4.5). Catalysed by cytidine deaminase: cdd (SAMEA4384060_1380).
* Cytidine => CMP. GTP + Cytidine <=> GDP + CMP (R00517, EC 2.7.1.48). Catalysed by uridine kinase: udk.
* Cytidine => CMP. dATP + Cytidine <=> dADP + CMP (R01548). Catalysed by uridine kinase: udk.
* Cytidine => Uridine. Cytidine + H2O <=> Uridine + Ammonia (R01878, EC 3.5.4.5). Catalysed by cytidine deaminase: cdd.
* Cytidine => CMP. dGTP + Cytidine <=> dGDP + CMP (R02091). Catalysed by uridine kinase: udk.
* Cytidine => CMP. dCTP + Cytidine <=> dCDP + CMP (R02371). Catalysed by uridine kinase: udk.
* Cytidine => CMP. dUTP + Cytidine <=> dUDP + CMP (R02372). Catalysed by uridine kinase: udk.
* CTP => dCTP. CTP + Formate <=> dCTP + CO2 + H2O (R11636, EC 1.1.98.6). Catalysed by ribonucleoside-triphosphate reductase (formate): nrdD.
* 2',3'-Cyclic UMP => 3'-UMP. 2',3'-Cyclic UMP + H2O <=> 3'-UMP (R03538, EC 3.1.4.16). Catalysed by 2',3'-cyclic-nucleotide 2'-phosphodiesterase / 3'-nucleotidase: yfkN_1 (SAMEA4384060_0226).
* 3'-UMP => Uridine. 3'-UMP + H2O <=> Uridine + Orthophosphate (R01877, EC 3.1.3.6). Catalysed by 2',3'-cyclic-nucleotide 2'-phosphodiesterase / 3'-nucleotidase: yfkN_1.
* 2',3'-Cyclic CMP => 3'-CMP. 2',3'-Cyclic CMP + H2O <=> 3'-CMP (R03929, EC 3.1.4.16). Catalysed by 2',3'-cyclic-nucleotide 2'-phosphodiesterase / 3'-nucleotidase: yfkN_1.
* 3'-CMP => Cytidine. 3'-CMP + H2O <=> Cytidine + Orthophosphate (R02370, EC 3.1.3.6). Catalysed by 2',3'-cyclic-nucleotide 2'-phosphodiesterase / 3'-nucleotidase: yfkN_1.

## Modules complete in this genome
* Pyrimidine ribonucleotide biosynthesis, UMP => UDP/UTP,CDP/CTP (M00052)
* Deoxyribonucleotide biosynthesis, ADP/GDP/CDP/UDP => dATP/dGTP/dCTP/dUTP (M00053)
